RNA processing > RNA modification > acetylation > tRNA/rRNA cytidine acetyltransferase
Setaria viridis, MapMan bin assignment (PLAZA 5.0)

Identifier: 16.5.9.1
Parent bin: RNA processing > RNA modification > acetylation

Genes assigned to this bin (1):
- LOC117849941 (RNA cytidine acetyltransferase 1)
